DNA replication in marine gamma proteobacterium HTCC2143

Class: Genetic information processing. Proteins placed by automatic annotation (unreviewed entries).

Member: ribonucleoside-diphosphate reductase (EC 1.17.4.1). Genes: GP2143_11924 (A0YH31), GP2143_11929 (A0YH32)
  a 2'-deoxyribonucleoside 5'-diphosphate + [thioredoxin]-disulfide + H2O = a ribonucleoside 5'-diphosphate + [thioredoxin]-dithiol [RHEA:23252]
